Aminobenzoate degradation in Leuconostoc sp. (strain C2)
Subsystem of Path2Models BMID000000141130, a genome-scale metabolic model of Leuconostoc sp. (strain C2). It holds 2 reactions and 2 genes.
The model assigns no subsystems; reactions are grouped by the KEGG pathway of their KEGG reaction, so a group may be only a fragment of its pathway. Arrows are two-way because the pipeline did not curate directions.

1. Benzoyl phosphate phosphohydrolase, EC 3.6.1.7
   H2O + Benzoyl phosphate ⇌ 2 H(+) + benzoate + phosphate  (intracellular)
   Genes: LGMK_06405

2. mandelate racemase, EC 5.1.2.2
   (S)-mandelate ⇌ (R)-mandelate  (intracellular)
   Genes: MetaCyc_GHM6_341_MONOMER

Genes: LGMK_06405, MetaCyc_GHM6_341_MONOMER